Dimethylallyl diphosphate biosynthesis in Paenibacillus uliginis N3/975

Class: Isoprenoid biosynthesis. Proteins placed by automatic annotation (unreviewed entries).

Sub-pathway: dimethylallyl diphosphate from (2E)-4-hydroxy-3-methylbutenyl diphosphate
Step 1 of 1: 4-hydroxy-3-methylbut-2-enyl diphosphate reductase (EC 1.17.7.4). Genes: ispH (SAMN05661091_1174, A0A1X7GW20)
  isopentenyl diphosphate + 2 oxidized [2Fe-2S]-[ferredoxin] + H2O = (2E)-4-hydroxy-3-methylbut-2-enyl diphosphate + 2 reduced [2Fe-2S]-[ferredoxin] + 2 H(+) [RHEA:24488]
  dimethylallyl diphosphate + 2 oxidized [2Fe-2S]-[ferredoxin] + H2O = (2E)-4-hydroxy-3-methylbut-2-enyl diphosphate + 2 reduced [2Fe-2S]-[ferredoxin] + 2 H(+) [RHEA:24825]
